Clusters of the STRING functional association network
Organism: Saccharopolyspora erythraea NRRL 2338

Ribosome: rplY, rplU, rpmA, rpsT, rplT, rpmI, rpsO, rpsB, rplS, rpsP, rpmB2, rpmE-2, rpsI, rplM, rplQ, rpsD, rpsK, rpsM, rpmJ, rplO, rpmD, rpsE, rplR, rplF, rpsH, rpsN-2, rplE, rplX, rplN, rpsQ, rpmC, rplP, rpsC, rplV, rpsS, rplB, rplW, rplD, rplC, rpsJ,, rpsG, rpsL, rplL, rplJ, rplA, rplK, rpmG-2, SACE_RS37035, rplI, rpsR, rpsF, rpmH
Ribosome: rplY, rplU, rpmA, rpsT, rplT, rpmI, rpsO, rpsB, rplS, rpsP, rpmB2, rpmE-2, rpsI, rplM, rplQ, rpsD, rpsK, rpsM, rpmJ, rplO, rpmD, rpsE, rplR, rplF, rpsH, rpsN-2, rplE, rplX, rplN, rpsQ, rpmC, rplP, rpsC, rplV, rpsS, rplB, rplW, rplD, rplC, rpsJ,, rpsG, rpsL, rpmG-2, SACE_RS37035, rplI, rpsF, rpmH
Ribosome: rplU, rpmA, rplT, rpsO, rpsB, rplS, rpsP, rpsI, rplM, rplQ, rpsD, rpsK, rpsM, rplO, rpmD, rpsE, rplF, rpsH, rpsN-2, rplE, rplX, rplN, rpsQ, rpmC, rplP, rpsC, rplV, rpsS, rplB, rplW, rplD, rplC, rpsJ,, rpsG, rpsL, rpsF
Polyketide synthase, ketoreductase domain, and Amino acid adenylation domain: eryAII, eryAIII, SACE_RS06390, pks1-3, SACE_RS12665, SACE_RS12755, SACE_RS12795, SACE_RS12800, SACE_RS13100, SACE_RS13115, SACE_RS13945, SACE_RS15620, SACE_RS15785, SACE_RS20005, SACE_RS39780, SACE_RS39380, SACE_RS38830, SACE_RS20725, SACE_RS20745, SACE_RS20775, SACE_RS20780, SACE_RS20790, SACE_RS21690, chlB1, SACE_RS26495
Ribosome: rpsO, rpsB, rpsP, rpsI, rplQ, rpsD, rpsK, rpsM, rplO, rpmD, rpsE, rplF, rpsH, rpsN-2, rplE, rplX, rplN, rpsQ, rpmC, rplP, rpsC, rplV, rpsS, rplB, rplW, rplD, rplC, rpsJ,, rpsG, rpsL, rpsF
rRNA-binding: rplO, rpmD, rplF, rplE, rplX, rplN, rpsQ, rpmC, rplP, rplV, rpsS, rplB, rplW, rplD, rplC
rRNA-binding: rplE, rplN, rpsQ, rplP, rplV, rpsS, rplB, rplD, rplC
Mixed, incl. Large ribosomal subunit, and KOW (Kyprides, Ouzounis, Woese) motif.: rplO, rpmD, rplF, rplX, rpmC, rplW
Phosphopantetheine attachment site, and Acyl transferase domain: eryAII, eryAIII, pks1-3, SACE_RS12755, SACE_RS12795, SACE_RS12800, SACE_RS13100, SACE_RS13115, SACE_RS13945, SACE_RS15620, SACE_RS20005, SACE_RS39780, SACE_RS39380, SACE_RS38830, SACE_RS20745, SACE_RS20790, SACE_RS21690, chlB1, SACE_RS26495
Small ribosomal subunit, and Ribosome: rpsO, rpsP, rpsI, rpsD, rpsK, rpsM, rpsE, rpsH, rpsN-2, rpsJ,, rpsG, rpsL, rpsF
Small ribosomal subunit, and Ribosomal protein S13-like, H2TH: rpsI, rpsD, rpsK, rpsM, rpsE, rpsH, rpsG, rpsL
Beta-ketoacyl synthase, and Acyl transferase domain: eryAII, eryAIII, pks1-3, SACE_RS12755, SACE_RS12795, SACE_RS12800, SACE_RS13100, SACE_RS13115, SACE_RS13945, SACE_RS39780, SACE_RS39380, SACE_RS38830, SACE_RS21690
Mixed, incl. Ribosomal large subunit assembly, and Translation protein SH3-like domain superfamily: rplU, rpmA, rplT, rplS, rplM
L28p-like, and Ribosomal protein L36: rpmB2, rpmE-2, rpmJ, rplR, rpmG-2
Erythronolide synthase docking domain, and Condensation domain: eryAII, eryAIII, SACE_RS13100, SACE_RS13115, SACE_RS39780
L28p-like, and Zinc-binding ribosomal protein: rpsR2, rpsN, rpmG, rpmB, rpmE, rpmF1
ATP synthesis: ppa, atpB, atpC, atpD, atpG, atpA, atpH, atpF, atpE, atpB-2
Proton-transporting ATP synthase complex, catalytic core F(1): atpC, atpD, atpA, atpH, atpE
Ribosome binding, and Methyltransferase HemK-like: pth, ychF, lepA, prmC, prfA
RNA 2-O ribose methyltransferase, substrate binding, and GTP binding domain: obg, rsfS, hflX, tsnR, SACE_RS30955
Ribosome biogenesis, and PUA domain superfamily: truB, rbfA, SACE_RS28410, infB, rimP
Protein export: yidC, tatB, yajC, secD, secF, secG, tatA, tatC, rnhB, lepB, ffh, ftsY, secA1, secY, secE
PKS_DH, and Acyl transferase domain: pks1-3, SACE_RS12795, SACE_RS12800, SACE_RS13945, SACE_RS21690
Bacterial secretion system: yidC, yajC, secD, secF, secG, ffh, ftsY, secA1, secY, secE
Protein targeting: secG, ffh, ftsY, secA1, secY, secE
Aminoacyl-tRNA synthetase: serS, lysS, cysS, metS, valS,, glyS, thrS, hisS, aspS, cysS-2, thrS2, lysS-2, ileS,, proS,, gltX,, argS, leuS
Aminoacyl-tRNA synthetase, class Ia, anticodon-binding, and Aminoacyl-tRNA editing domain: metS, ileS,, proS,, gltX,, argS, leuS
threonyl-tRNA aminoacylation, and tRNA synthetases class I (M): cysS, valS,, thrS, cysS-2, thrS2
Mixed, incl. Helicase, C-terminal, and S1 domain: SACE_RS00165, SACE_RS02865, rhlE, ornA, SACE_RS06880, SACE_RS08980, fusA2, SACE_RS09950, hrpB, recQ, SACE_RS24590, rpsA, rnj, pnp, SACE_RS28495, deaD, hrpA
Helicase, C-terminal, and Cyclophilin-type peptidyl-prolyl cis-trans isomerase, cyclophilin A-like: SACE_RS00165, SACE_RS02865, rhlE, SACE_RS08980, fusA2, SACE_RS09950, hrpB, recQ, SACE_RS24590, rpsA, deaD, hrpA
Cyclophilin-type peptidyl-prolyl cis-trans isomerase, cyclophilin A-like, and EFG, domain V: SACE_RS00165, rhlE, fusA2, SACE_RS09950, SACE_RS24590
Exoribonuclease activity, producing 5-phosphomonoesters, and S1 domain: ornA, SACE_RS06880, rnj, pnp, SACE_RS28495
Mixed, incl. RNA polymerase, and Dinitrosyl-iron complex binding: wblA, SACE_RS02155, greA, whiB, sigB, sigA, rpoZ, rbpA-2, helR, SACE_RS24170, whiB3, SACE_RS26890, rpoA, rpoC, rpoB
RNA polymerase, and Sigma-70 factor, region 1.2: SACE_RS02155, sigB, sigA, rpoZ, rbpA-2, SACE_RS24170, SACE_RS26890, rpoA, rpoC, rpoB
RNA polymerase: rpoZ, rbpA-2, rpoA, rpoC, rpoB
Mixed, incl. RNA 5-end processing, and Protein carrier chaperone: SACE_RS01830, SACE_RS29020, SACE_RS35685, ytjA, rnpA
Mixed, incl. RNA methyltransferase activity, and TatD related DNase: ermE, rsmI, tatD, SACE_RS03950, ksgA, SACE_RS08905, SACE_RS09390, SACE_RS10970, SACE_RS15140, SACE_RS22885, SACE_RS28490, truA, trmB
Mixed, incl. Methyltransferase complex, and tRNA pseudouridine synthesis: ermE, SACE_RS08905, SACE_RS10970, SACE_RS22885, truA, trmB
rRNA methyltransferase activity, and TatD related DNase: rsmI, tatD, SACE_RS03950, ksgA, SACE_RS15140
Mixed, incl. Protein folding, and Band 7 domain: msrA, SACE_RS00715, ftsH, clpC, groL2, yumC, SACE_RS37125, clpP, clpP-2, clpX, hrcA, dnaJ1, ahpE, msrB, hspP2, SACE_RS12165, SACE_RS12170, SACE_RS12895, SACE_RS12900, clpC-2, clpC-3, pfpI, dnaK-2, SACE_RS15065, SACE_RS15070, SACE_RS15075, SACE_RS15080, dnaK-3, grpE, SACE_RS15095, clpX2, clpA, SACE_RS18325, SACE_RS18330, SACE_RS24005, dnaK-4, SACE_RS29855, groEL1, groES, SACE_RS33520, clpA-3, SACE_RS33875, SACE_RS34150, clpB, hspR, dnaJ, dnaK-5, SACE_RS35320, groES2, clpX-2, SACE_RS35570, SACE_RS35575, trxB, trxB-2
